MapMan bin: Cell wall organisation > cutin and suberin > cutin polyester biosynthesis > cutin synthase (CD)
Species: Brassica rapa
Database: MapMan bin assignment (PLAZA 5.0)
Identifier: 21.9.5.2
Parent bin: Cell wall organisation > cutin and suberin > cutin polyester biosynthesis

Genes assigned to this bin (4):
- BraA01t00859Z
- BraA02t05448Z
- BraA05t23056Z
- BraA08t33005Z
